Pathway: Selenocompound metabolism - Anaerobutyricum hallii
KEGG pathway ehl00450
Organism: Anaerobutyricum hallii (Prokaryotes > Bacteria > Clostridia > Anaerobutyricum)
The steps and any description are KEGG's general ones. This genome's genes are matched to them by orthology.
Class: Metabolism > Metabolism of other amino acids

[Reactions]
Hydrogen selenide => Selenophosphoric acid. ATP + Hydrogen selenide + H2O <=> AMP + Selenophosphoric acid + Orthophosphate (R03595, EC 2.7.9.3). Catalysed by selenide, water dikinase: EHLA_2904.
Selenate => Adenylyl selenate. ATP + Selenate <=> Diphosphate + Adenylyl selenate (R04929, EC 2.7.7.4). Catalysed by bifunctional enzyme CysN/CysC: EHLA_0131; sulfate adenylyltransferase subunit 1: EHLA_0510; sulfate adenylyltransferase subunit 2: EHLA_0130, EHLA_0509.
Selenohomocysteine => L-Selenomethionine. Selenohomocysteine + 5-Methyltetrahydropteroyltri-L-glutamate <=> L-Selenomethionine + Tetrahydropteroyltri-L-glutamate (R09365, EC 2.1.1.13). Catalysed by 5-methyltetrahydrofolate--homocysteine methyltransferase: EHLA_1292; methionine synthase / methylenetetrahydrofolate reductase (NADH): EHLA_1291.
L-Selenomethionine => Selenomethionyl-tRNA(Met). ATP + L-Selenomethionine + tRNA(Met) <=> AMP + Diphosphate + Selenomethionyl-tRNA(Met) (R04773, EC 6.1.1.10). Catalysed by methionyl-tRNA synthetase: EHLA_0054.
Selenite => Hydrogen selenide. Hydrogen selenide + 3 NADP+ + 3 H2O <=> Selenite + 3 NADPH + 5 H+ (R03596, EC 1.8.1.9). Catalysed by thioredoxin reductase (NADPH): EHLA_2756.
Methylselenic acid => Methaneselenol. 2 NADPH + 2 H+ + Methylselenic acid <=> 2 NADP+ + 2 H2O + Methaneselenol (R09372, EC 1.8.1.9). Catalysed by thioredoxin reductase (NADPH): EHLA_2756.
